# Paenibacillus ihbetae IHBB 9852

Carbohydrate-active enzymes of this genome, by CAZy family (locus or protein name [GenBank protein]).
Taxonomy ID: 1870820
Lineage: cellular organisms; Bacteria; Bacillati; Bacillota; Bacilli; Caryophanales; Paenibacillaceae; Paenibacillus
Glycoside Hydrolases (GH) in 158 proteins; GlycosylTransferases (GT) in 58 proteins; Polysaccharide Lyases (PL) in 7 proteins; Carbohydrate Esterases (CE) in 17 proteins; Auxiliary Activitys (AA) in 1 proteins; Carbohydrate-Binding Modules (CBM) in 47 proteins

GH1 (1): BBD41_18070 [ANY74327.1]
GH2 (9): BBD41_21470 [ANY74928.1]; BBD41_27645 [ANY76048.1]; BBD41_27145 [ANY75955.1]; BBD41_01840 [ANY71420.1]; BBD41_08810 [ANY72681.1]; BBD41_27310 [ANY75985.1]; BBD41_09520 [ANY72805.1]; BBD41_08610 [ANY72641.1]; BBD41_21475 [ANY74929.1]
GH3 (10): BBD41_16180 [ANY73991.1]; BBD41_01360 [ANY76372.1]; BBD41_17155 [ANY74170.1]; BBD41_23420 [ANY75287.1]; BBD41_01365 [ANY76373.1]; BBD41_04725 [ANY71948.1]; BBD41_21380 [ANY74912.1]; BBD41_25630 [ANY75686.1]; BBD41_01285 [ANY71326.1]; BBD41_05540 [ANY72098.1]
GH3+CBM6 (1): BBD41_12565 [ANY73347.1]
GH4 (3): BBD41_07940 [ANY72523.1]; BBD41_15490 [ANY73869.1]; BBD41_07995 [ANY72531.1]
GH5 (2): BBD41_11975 [ANY73244.1]; BBD41_27510 [ANY76761.1]
GH5+CBM13 (1): BBD41_26930 [ANY75917.1]
GH8 (1): BBD41_12085 [ANY73259.1]
GH10 (3): BBD41_26920 [ANY75915.1]; BBD41_26915 [ANY76751.1]; BBD41_23080 [ANY75223.1]
GH13 (4): BBD41_11335 [ANY73135.1]; BBD41_21825 [ANY74990.1]; BBD41_11680 [ANY73192.1]; BBD41_15685 [ANY73902.1]
GH13+CBM20 (1): BBD41_10190 [ANY72927.1]
GH16+CBM56 (1): BBD41_14840 [ANY73748.1]
GH18 (7): BBD41_15755 [ANY73914.1]; BBD41_17765 [ANY76619.1]; BBD41_25515 [ANY75664.1]; BBD41_15715 [ANY73907.1]; BBD41_04875 [ANY71977.1]; BBD41_26005 [ANY75754.1]; BBD41_18485 [ANY74404.1]
GH19 (1): BBD41_08925 [ANY72703.1]
GH20 (2): BBD41_01355 [ANY71338.1]; BBD41_12605 [ANY73355.1]
GH23 (2): BBD41_05990 [ANY72176.1]; BBD41_21120 [ANY74864.1]
GH25 (1): BBD41_05595 [ANY72105.1]
GH26 (1): BBD41_08615 [ANY72642.1]
GH27 (1): BBD41_28300 [ANY76162.1]
GH28 (1): BBD41_25990 [ANY75752.1]
GH29 (5): BBD41_23410 [ANY75285.1]; BBD41_22050 [ANY75032.1]; BBD41_21855 [ANY74995.1]; BBD41_15740 [ANY73912.1]; BBD41_15735 [ANY73911.1]
GH30 (2): BBD41_13080 [ANY73442.1]; BBD41_26980 [ANY75925.1]
GH31 (1): BBD41_18005 [ANY74315.1]
GH32 (2): BBD41_11910 [ANY73233.1]; BBD41_24405 [ANY75458.1]
GH33 (1): BBD41_09025 [ANY72720.1]
GH35 (3): BBD41_26080 [ANY75767.1]; BBD41_25700 [ANY75700.1]; BBD41_17150 [ANY74169.1]
GH36 (2): BBD41_21145 [ANY74868.1]; BBD41_18080 [ANY74329.1]
GH38 (3): BBD41_00215 [ANY71143.1]; BBD41_05520 [ANY72094.1]; BBD41_05535 [ANY72097.1]
GH39 (1): BBD41_01295 [ANY71328.1]
GH42 (4): BBD41_18075 [ANY74328.1]; BBD41_00040 [ANY71113.1]; BBD41_21790 [ANY74983.1]; BBD41_18040 [ANY74322.1]
GH43 (6): BBD41_21340 [ANY74905.1]; BBD41_04480 [ANY71900.1]; BBD41_21450 [ANY74924.1]; BBD41_12080 [ANY73258.1]; BBD41_21585 [ANY74945.1]; BBD41_26960 [ANY75922.1]
GH43+CBM35 (1): BBD41_21480 [ANY76671.1]
GH43+CBM6 (1): BBD41_26905 [ANY75913.1]
GH43+CBM6+CBM66 (1): BBD41_27640 [ANY76047.1]
GH43+CBM91 (8): BBD41_06510 [ANY76458.1]; BBD41_26925 [ANY75916.1]; BBD41_28290 [ANY76161.1]; BBD41_22215 [ANY75064.1]; BBD41_22630 [ANY75142.1]; BBD41_23075 [ANY75222.1]; BBD41_25340 [ANY75631.1]; BBD41_25980 [ANY75750.1]
GH51 (2): BBD41_06650 [ANY72295.1]; BBD41_25675 [ANY75695.1]
GH63 (1): BBD41_08840 [ANY72687.1]
GH65 (2): BBD41_11695 [ANY73195.1]; BBD41_12285 [ANY73296.1]
GH67 (1): BBD41_15510 [ANY73872.1]
GH73 (1): BBD41_19275 [ANY74539.1]
GH74 (1): BBD41_03830 [ANY71781.1]
GH76 (2): BBD41_22655 [ANY75147.1]; BBD41_22660 [ANY75148.1]
GH76+CBM6+CBM6+CBM6 (1): BBD41_22695 [ANY75153.1]
GH78 (2): BBD41_02545 [ANY71548.1]; BBD41_01835 [ANY71419.1]
GH85+CBM32 (1): BBD41_14900 [ANY73759.1]
GH88 (4): BBD41_02595 [ANY71556.1]; BBD41_08780 [ANY72675.1]; BBD41_10125 [ANY72915.1]; BBD41_21640 [ANY74956.1]
GH92 (1): BBD41_15360 [ANY73845.1]
GH93+CBM61+CBM13 (1): BBD41_00355 [ANY71163.1]
GH94 (1): BBD41_16175 [ANY73990.1]
GH95 (3): BBD41_27010 [ANY75930.1]; BBD41_13655 [ANY73534.1]; BBD41_18035 [ANY74321.1]
GH105 (7): BBD41_28000 [ANY76770.1]; BBD41_13680 [ANY73538.1]; BBD41_16865 [ANY74119.1]; BBD41_24915 [ANY75553.1]; BBD41_23830 [ANY76695.1]; BBD41_25975 [ANY75749.1]; BBD41_13660 [ANY76571.1]
GH106 (1): BBD41_00190 [ANY71138.1]
GH109 (1): BBD41_21655 [ANY74959.1]
GH113 (1): BBD41_09130 [ANY72737.1]
GH123 (3): BBD41_22055 [ANY75033.1]; BBD41_21645 [ANY74957.1]; BBD41_08015 [ANY72535.1]
GH125 (3): BBD41_22690 [ANY75152.1]; BBD41_23425 [ANY75288.1]; BBD41_05530 [ANY72096.1]
GH126 (1): BBD41_14800 [ANY73740.1]
GH127 (1): BBD41_15665 [ANY73898.1]
GH130 (2): BBD41_21350 [ANY74907.1]; BBD41_11840 [ANY73220.1]
GH136 (1): BBD41_00905 [ANY71259.1]
GH140 (1): BBD41_01875 [ANY76386.1]
GH146 (1): BBD41_28960 [ANY76280.1]
GH154 (1): BBD41_10120 [ANY72914.1]
GH163 (1): BBD41_00900 [ANY71258.1]
GH171 (1): BBD41_17950 [ANY74305.1]
GH172 (2): BBD41_01990 [ANY71446.1]; BBD41_01885 [ANY71427.1]
GH173 (1): BBD41_01890 [ANY71428.1]
GH194 (1): BBD41_17145 [ANY74168.1]
GHnc (1): BBD41_09020 [ANY72719.1]
GT1 (2): BBD41_12705 (fragment) [ANY73374.1]; BBD41_12710 (fragment) [ANY73375.1]
GT2 (21): BBD41_16995 [ANY74143.1]; BBD41_04915 [ANY76433.1]; BBD41_02470 [ANY71533.1]; BBD41_02165 [ANY71479.1]; BBD41_17000 [ANY74144.1]; BBD41_16630 [ANY74075.1]; BBD41_20175 [ANY74692.1]; BBD41_07665 [ANY72473.1]; BBD41_16935 [ANY74132.1]; BBD41_02170 [ANY71480.1]; BBD41_16625 [ANY74074.1]; BBD41_24315 [ANY75443.1]; BBD41_07670 [ANY72474.1]; BBD41_14810 [ANY73742.1]; BBD41_16620 [ANY74073.1]; BBD41_01735 [ANY76380.1]; BBD41_08980 [ANY72712.1]; BBD41_04885 [ANY71979.1]; BBD41_01755 [ANY71406.1]; BBD41_16960 [ANY74136.1]; BBD41_07675 [ANY76471.1]
GT2+GT32 (2): BBD41_16950 [ANY74134.1]; BBD41_16940 [ANY74133.1]
GT2+GT4 (1): BBD41_14455 [ANY73679.1]
GT4 (9): BBD41_02450 [ANY71529.1]; BBD41_12700 [ANY73373.1]; BBD41_07685 [ANY72476.1]; BBD41_01775 [ANY76384.1]; BBD41_00470 [ANY71182.1]; BBD41_22530 [ANY75123.1]; BBD41_02465 [ANY71532.1]; BBD41_03925 [ANY71798.1]; BBD41_07620 [ANY72464.1]
GT5 (1): BBD41_02785 [ANY71591.1]
GT14 (1): BBD41_12725 (fragment) [ANY73378.1]
GT26 (1): BBD41_16480 [ANY74047.1]
GT28 (4): BBD41_20170 [ANY74691.1]; BBD41_19320 [ANY74546.1]; BBD41_27040 [ANY75936.1]; BBD41_05815 [ANY72144.1]
GT35 (1): BBD41_07465 [ANY72433.1]
GT51 (3): BBD41_13715 [ANY73543.1]; BBD41_03420 [ANY71706.1]; BBD41_05335 [ANY72060.1]
GT108 (1): BBD41_11835 [ANY73219.1]
GT119 (3): BBD41_05820 [ANY72145.1]; BBD41_05290 [ANY72052.1]; BBD41_16310 [ANY74015.1]
GT128 (1): BBD41_12695 [ANY73372.1]
GTnc (2): BBD41_07655 [ANY72471.1]; BBD41_24320 [ANY75444.1]
GTnc+GT2 (1): BBD41_01750 [ANY76382.1]
PL8+CBM96+CBMnc+CBMnc (1): BBD41_14780 [ANY73736.1]
PL11 (1): BBD41_27740 [ANY76065.1]
PL22 (1): BBD41_13665 [ANY73535.1]
PL26 (1): BBD41_27730 [ANY76064.1]
PL33 (1): BBD41_10130 [ANY72916.1]
PLnc (1): BBD41_27750 (fragment) [ANY76765.1]
CE4 (9): BBD41_15935 [ANY73948.1]; BBD41_02755 [ANY71586.1]; BBD41_04895 [ANY71981.1]; BBD41_10460 [ANY72974.1]; BBD41_24840 [ANY75539.1]; BBD41_01010 [ANY71278.1]; BBD41_05600 [ANY72106.1]; BBD41_06800 [ANY72323.1]; BBD41_17550 [ANY74247.1]
CE7 (2): BBD41_06410 [ANY72256.1]; BBD41_01845 [ANY71421.1]
CE8 (1): BBD41_06540 [ANY76462.1]
CE9 (3): BBD41_01560 [ANY71373.1]; BBD41_07590 [ANY72458.1]; BBD41_08715 [ANY72662.1]
CE12 (1): BBD41_23860 [ANY75364.1]
CE14 (1): BBD41_03930 [ANY71799.1]
AA10+CBM5 (1): BBD41_10880 [ANY73051.1]
CBM22+CBM22+GH10+CBM9 (1): BBD41_12775 [ANY73387.1]
CBM32 (1): BBD41_21390 [ANY74914.1]
CBM34+GH13 (2): BBD41_02780 [ANY71590.1]; BBD41_11615 [ANY73182.1]
CBM41+CBM41+CBM48+GH13 (1): BBD41_12600 [ANY73354.1]
CBM48+GH13 (2): BBD41_02790 [ANY71592.1]; BBD41_25510 [ANY75663.1]
CBM48+GH13+CBM41 (1): BBD41_06715 [ANY72308.1]
CBM50 (6): BBD41_14465 [ANY73680.1]; BBD41_29180 [ANY76318.1]; BBD41_03045 [ANY71639.1]; BBD41_02760 [ANY76402.1]; BBD41_19230 [ANY74531.1]; BBD41_19165 [ANY74518.1]
CBM50+CBM50 (2): BBD41_07125 [ANY72368.1]; BBD41_22250 [ANY76682.1]
CBM56+GH64 (1): BBD41_28125 [ANY76771.1]
CBM66+CBM66+GH32+CBM66+CBM13 (1): BBD41_24415 [ANY75460.1]
CBM70+PL35+CBM32 (1): BBD41_21650 [ANY74958.1]